Prephenate biosynthesis in Clostridium colicanis DSM 13634

Class: Metabolic intermediate biosynthesis. Proteins placed by automatic annotation (unreviewed entries).

Sub-pathway: prephenate from chorismate
Step 1 of 1: chorismate mutase (EC 5.4.99.5); prephenate dehydratase (EC 4.2.1.51). Genes: pheA (CLCOL_07680, A0A151AQ60)
  chorismate = prephenate [RHEA:13897]
  prephenate + H(+) = 3-phenylpyruvate + CO2 + H2O [RHEA:21648]
